One subsystem of EMBL GEMs Clostridium cylindrosporum DSM 605, a genome-scale metabolic model of Clostridium cylindrosporum DSM 605: 3 reactions and 4 genes.
The model file names no subsystems; reactions are grouped by the subsystem or pathway that their identifiers have in BiGG, VMH, KEGG or MetaCyc, so a group may be only a fragment of its pathway.

1. Methylglyoxal synthase, EC 4.2.3.3
   Dihydroxyacetone phosphate -> Methylglyoxal + Phosphate  (cytosol)
   Genes: WP_048571232.1 (can also be spontaneous)

2. Lactoylglutathione lyase, EC 4.4.1.5
   Reduced glutathione + Methylglyoxal -> (R)-S-Lactoylglutathione  (cytosol)
   Genes: WP_048570319.1

3. Hydroxyacylglutathione hydrolase, EC 3.1.2.6
   H2O + (R)-S-Lactoylglutathione -> Reduced glutathione + H+ + D-Lactate  (cytosol)
   Genes: WP_048570351.1 or WP_048570721.1

Genes: WP_048570351.1, WP_048570721.1, WP_048570319.1, WP_048571232.1

Subsystem: Methylglyoxal Metabolism